Gemmobacter-aquarius (paromita98/RECONSTRUCTION-OF-GENOME-SCALE-METABOLIC-MODEL): 1,2,4-trichlorobenzene degradation
Organism: Paragemmobacter aquarius
4 reactions.

1. rxn04646, EC 1.14.12.26
   H+ + O2 + NADH + Trichlorobenzene A => NAD + 3,4,6-Trichloro-cis-1,2-dihydroxycyclohexa-3,5-diene  (cytosol)

2. rxn04671, EC 1.14.12.26
   H+ + O2 + NADH + Chlorobenzene => NAD + 3-Chloro-cis-1,2-dihydroxycyclohexa-3,5-diene  (cytosol)

3. RXN-9853, EC 1.14.12.26
   H+ + O2 + NADH + 1,3-Dichlorobenzene => NAD + (1R,2S)-3,5-dichlorocyclohexa-3,5-diene-1,2-diol  (cytosol)

4. RXN-9878, EC 1.14.12.26
   H+ + O2 + NADH + o-Dichlorobenzene => NAD + (1R,2S)-3,4-dichlorocyclohexa-3,5-diene-1,2-diol  (cytosol)